# Carbon fixation in photosynthetic organisms - Rhodobacterales bacterium HKCCA1288
KEGG pathway rbx00710
Organism: Rhodobacterales bacterium HKCCA1288 (Prokaryotes > Bacteria > Alphaproteobacteria > unclassified Rhodobacterales)
The steps and any description are KEGG's general ones. This genome's genes are matched to them by orthology.
Class: Metabolism > Energy metabolism

CAM (Crassulacean acid metabolism), light (module M00169, complete in this genome):
1. (S)-Malate <=> Pyruvate + CO2. (S)-Malate + NADP+ <=> Pyruvate + CO2 + NADPH + H+ (R00216, EC 1.1.1.40). Catalysed by malate dehydrogenase (oxaloacetate-decarboxylating)(NADP+): I3V23_09245, I3V23_12245.
2. Pyruvate => Phosphoenolpyruvate. ATP + Pyruvate + Orthophosphate <=> AMP + Phosphoenolpyruvate + Diphosphate (R00206, EC 2.7.9.1). Catalysed by pyruvate, orthophosphate dikinase: I3V23_04770.

Reductive pentose phosphate cycle (Calvin cycle) (module M00165, partly present):
1. CO2 + D-Ribulose 1,5-bisphosphate => 3-Phospho-D-glycerate. Reaction R00024. No gene is listed for this step.
2. 3-Phospho-D-glycerate => 3-Phospho-D-glyceroyl phosphate. ATP + 3-Phospho-D-glycerate <=> ADP + 3-Phospho-D-glyceroyl phosphate (R01512, EC 2.7.2.3). Catalysed by phosphoglycerate kinase: I3V23_03895.
3. 3-Phospho-D-glyceroyl phosphate => D-Glyceraldehyde 3-phosphate. D-Glyceraldehyde 3-phosphate + Orthophosphate + NAD+ <=> 3-Phospho-D-glyceroyl phosphate + NADH + H+ (R01061, EC 1.2.1.12). Catalysed by glyceraldehyde 3-phosphate dehydrogenase (phosphorylating): gap (I3V23_03870), gap (I3V23_03890), I3V23_07270.
4. D-Glyceraldehyde 3-phosphate <=> Glycerone phosphate (R01015, EC 5.3.1.1). Catalysed by triosephosphate isomerase (TIM): I3V23_01255.
5. D-Glyceraldehyde 3-phosphate + Glycerone phosphate => D-Fructose 1,6-bisphosphate. D-Fructose 1,6-bisphosphate <=> Glycerone phosphate + D-Glyceraldehyde 3-phosphate (R01068, EC 4.1.2.13). Catalysed by fructose-bisphosphate aldolase, class I: I3V23_01925; fructose-bisphosphate aldolase, class II: I3V23_02135, I3V23_09060.
6. D-Fructose 1,6-bisphosphate => D-Fructose 6-phosphate. D-Fructose 1,6-bisphosphate + H2O <=> D-Fructose 6-phosphate + Orthophosphate (R00762, EC 3.1.3.11). Catalysed by fructose-1,6-bisphosphatase I: I3V23_09065; fructose-1,6-bisphosphatase II / sedoheptulose-1,7-bisphosphatase: glpX (I3V23_12210).
7. D-Fructose 6-phosphate + D-Glyceraldehyde 3-phosphate <=> D-Erythrose 4-phosphate + D-Xylulose 5-phosphate (R01067, EC 2.2.1.1). Catalysed by transketolase: tkt (I3V23_03860), I3V23_05475, I3V23_05480, I3V23_05490.
8. D-Erythrose 4-phosphate + Glycerone phosphate => Sedoheptulose 1,7-bisphosphate. Sedoheptulose 1,7-bisphosphate <=> Glycerone phosphate + D-Erythrose 4-phosphate (R01829, EC 4.1.2.13). Catalysed by fructose-bisphosphate aldolase, class I: I3V23_01925; fructose-bisphosphate aldolase, class II: I3V23_02135, I3V23_09060.
9. From the product of step 7: D-Erythrose 4-phosphate + D-Fructose 6-phosphate => Sedoheptulose 7-phosphate + D-Glyceraldehyde 3-phosphate. Sedoheptulose 7-phosphate + D-Glyceraldehyde 3-phosphate <=> D-Erythrose 4-phosphate + D-Fructose 6-phosphate (R08575, EC 2.2.1.2). Catalysed by transaldolase: fsa (I3V23_01175).
10. From the product of step 8: Sedoheptulose 1,7-bisphosphate => Sedoheptulose 7-phosphate. Sedoheptulose 1,7-bisphosphate + H2O <=> Sedoheptulose 7-phosphate + Orthophosphate (R01845, EC 3.1.3.11, 3.1.3.37). Catalysed by fructose-1,6-bisphosphatase II / sedoheptulose-1,7-bisphosphatase: glpX.
11. Sedoheptulose 7-phosphate + D-Glyceraldehyde 3-phosphate <=> D-Ribose 5-phosphate + D-Xylulose 5-phosphate (R01641, EC 2.2.1.1). Catalysed by transketolase: tkt, I3V23_05475, I3V23_05480, I3V23_05490.
12. D-Ribose 5-phosphate <=> D-Ribulose 5-phosphate (R01056, EC 5.3.1.6). Catalysed by ribose 5-phosphate isomerase A: rpiA (I3V23_12055).
13. From the product of step 11: D-Xylulose 5-phosphate => D-Ribulose 5-phosphate. D-Ribulose 5-phosphate <=> D-Xylulose 5-phosphate (R01529, EC 5.1.3.1). Catalysed by ribulose-phosphate 3-epimerase: I3V23_06935.
14. D-Ribulose 5-phosphate => D-Ribulose 1,5-bisphosphate. Reaction R01523. No gene is listed for this step.

Further reactions:
* Oxaloacetate => (S)-Malate. (S)-Malate + NAD+ <=> Oxaloacetate + NADH + H+ (R00342, EC 1.1.1.37). Catalysed by malate dehydrogenase: mdh (I3V23_06840).
* Oxaloacetate => Phosphoenolpyruvate. ATP + Oxaloacetate <=> ADP + Phosphoenolpyruvate + CO2 (R00341, EC 4.1.1.49). Catalysed by phosphoenolpyruvate carboxykinase (ATP): I3V23_10330.

Modules complete in this genome:
* CAM (Crassulacean acid metabolism), light (M00169)
